Fe(II) oxidation in Fragilariopsis cylindrus
Subsystem of 16bestgem Fragilariopsis cylindrus, a genome-scale metabolic model of Fragilariopsis cylindrus. It holds 3 reactions and 38 genes.

1. cytochrome c oxidase subunit H (CYTOCHROME-C-OXIDASE-RXN)
   8 H+ [cytosol] + dioxygen [cytosol] + 4 a reduced c-type cytochrome [extracellular] -> 4 H+ [extracellular] + 2 H2O [cytosol] + 4 an oxidized c-type cytochrome [extracellular]
   Genes: (FRACYDRAFT_267684) or (FRACYDRAFT_267145) or (FRACYDRAFT_206871 and FRACYDRAFT_265576) or (FRACYDRAFT_269002) or (FRACYDRAFT_145658)

2. NADH-quinone oxidoreductase (NADH-DEHYDROG-A-RXN)
   NADH [cytosol] + a ubiquinone [cytosol] + 5 H+ [cytosol] <-> 4 H+ [extracellular] + NAD+ [cytosol] + a ubiquinol [cytosol]
   Genes: (FRACYDRAFT_171138) or (FRACYDRAFT_261438) or (FRACYDRAFT_238009) or (FRACYDRAFT_268581) or (FRACYDRAFT_269458) or (FRACYDRAFT_211896) or (FRACYDRAFT_291502) or (FRACYDRAFT_170047) or (FRACYDRAFT_145259) or (FRACYDRAFT_278067) or (FRACYDRAFT_184447) or (FRACYDRAFT_273772) or (FRACYDRAFT_259027) or (FRACYDRAFT_211175) or (FRACYDRAFT_231923) or (FRACYDRAFT_183388) or (FRACYDRAFT_145023) or (FRACYDRAFT_234556) or (FRACYDRAFT_205063) or (FRACYDRAFT_191854) or (FRACYDRAFT_261438 and FRACYDRAFT_205063 and FRACYDRAFT_191160) or (FRACYDRAFT_191160) or (FRACYDRAFT_137231) or (FRACYDRAFT_188848) or (FRACYDRAFT_211610) or (FRACYDRAFT_179072) or (FRACYDRAFT_173760)

3. RXN-15829
   2 an oxidized CycA1 cytochrome [extracellular] + a ubiquinol [cytosol] <-> 2 a reduced CycA1 cytochrome [extracellular] + a ubiquinone [cytosol] + 2 H+ [cytosol]
   Genes: (FRACYDRAFT_192057) or (FRACYDRAFT_271239) or (FRACYDRAFT_217881) or (FRACYDRAFT_259539) or (FRACYDRAFT_173137) or (FRACYDRAFT_212206)